# Glycerophospholipid metabolism - Shigella sonnei Ss046
KEGG pathway ssn00564
Organism: Shigella sonnei Ss046 (Prokaryotes > Bacteria > Enterobacteria > Shigella)
Genes are placed on KEGG's reference pathway by orthology. The organism may not use every step.
Class: Metabolism > Lipid metabolism

[Phosphatidylethanolamine (PE) biosynthesis, PA => PS => PE (module M00093, complete in this genome)]
Step 1: Phosphatidate => CDP-diacylglycerol. CTP + Phosphatidate <=> Diphosphate + CDP-diacylglycerol (R01799, EC 2.7.7.41). Catalysed by phosphatidate cytidylyltransferase: cdsA (SSON_0187).
Step 2: CDP-diacylglycerol => Phosphatidylserine. CDP-diacylglycerol + L-Serine <=> CMP + Phosphatidylserine (R01800, EC 2.7.8.8). Catalysed by CDP-diacylglycerol---serine O-phosphatidyltransferase: pssA (SSON_2711).
Step 3: Phosphatidylserine => Phosphatidylethanolamine. Phosphatidylserine <=> Phosphatidylethanolamine + CO2 (R02055, EC 4.1.1.65). Catalysed by phosphatidylserine decarboxylase: psd (SSON_4345).

[Further reactions]
1,2-Diacyl-sn-glycerol => Phosphatidate. ATP + 1,2-Diacyl-sn-glycerol <=> ADP + Phosphatidate (R02240, EC 2.7.1.107). Catalysed by diacylglycerol kinase (ATP): dgkA (SSON_4222).
Phosphatidylcholine => 1-Acyl-sn-glycero-3-phosphocholine. Phosphatidylcholine + H2O <=> 1-Acyl-sn-glycero-3-phosphocholine + Fatty acid (R01315, EC 3.1.1.4). Catalysed by phospholipase A1/A2: pldA (SSON_3995).
Phosphatidylcholine => 2-Acyl-sn-glycero-3-phosphocholine. Phosphatidylcholine + H2O <=> 2-Acyl-sn-glycero-3-phosphocholine + Fatty acid (R01316, EC 3.1.1.32). Catalysed by phospholipase A1/A2: pldA.
sn-Glycero-3-phosphocholine => sn-Glycerol 3-phosphate + Choline. sn-Glycero-3-phosphocholine + H2O <=> Choline + sn-Glycerol 3-phosphate (R01030, EC 3.1.4.46). Catalysed by glycerophosphoryl diester phosphodiesterase: glpQ (SSON_2300), ugpQ (SSON_3687).
sn-Glycerol 3-phosphate <=> Glycerone phosphate. sn-Glycerol 3-phosphate + NAD+ <=> Glycerone phosphate + NADH + H+ (R00842, EC 1.1.1.94). Catalysed by glycerol-3-phosphate dehydrogenase (NAD(P)+): gpsA (SSON_3797).
1-Acyl-sn-glycerol 3-phosphate => Phosphatidate. Phosphatidate + CoA <=> 1-Acyl-sn-glycerol 3-phosphate + Acyl-CoA (R02241, EC 2.3.1.51). Catalysed by 1-acyl-sn-glycerol-3-phosphate acyltransferase: plsC (SSON_3160).
sn-Glycerol 3-phosphate <=> Glycerone phosphate. sn-Glycerol 3-phosphate + NADP+ <=> Glycerone phosphate + NADPH + H+ (R00844, EC 1.1.1.94). Catalysed by glycerol-3-phosphate dehydrogenase (NAD(P)+): gpsA.
sn-Glycerol 3-phosphate <=> Glycerone phosphate. sn-Glycerol 3-phosphate + FAD <=> Glycerone phosphate + FADH2 (R00848, EC 1.1.5.3). Catalysed by glycerol-3-phosphate dehydrogenase: glpA (SSON_2302), glpD (SSON_3663); glycerol-3-phosphate dehydrogenase subunit B: glpB (SSON_2303); glycerol-3-phosphate dehydrogenase subunit C: glpC (SSON_2304).
sn-Glycerol 3-phosphate => 1-Acyl-sn-glycerol 3-phosphate. sn-Glycerol 3-phosphate + Acyl-CoA <=> 1-Acyl-sn-glycerol 3-phosphate + CoA (R00851, EC 2.3.1.15). Catalysed by glycerol-3-phosphate O-acyltransferase: plsB (SSON_4221).
sn-Glycerol 3-phosphate => 1-Acyl-sn-glycerol 3-phosphate. Acyl phosphate + sn-Glycerol 3-phosphate <=> 1-Acyl-sn-glycerol 3-phosphate + Orthophosphate (R12241, EC 2.3.1.275). Catalysed by acyl phosphate:glycerol-3-phosphate acyltransferase: ygiH (SSON_3196).
Phosphatidylserine => 2-Acyl-sn-glycero-3-phosphoserine. Phosphatidylserine + H2O <=> 2-Acyl-sn-glycero-3-phosphoserine + Fatty acid (R04034, EC 3.1.1.32). Catalysed by phospholipase A1/A2: pldA.
Ethanolamine <=> Acetaldehyde. Ethanolamine <=> Acetaldehyde + Ammonia (R00749, EC 4.3.1.7). Catalysed by ethanolamine ammonia-lyase small subunit: eutC (SSON_2529); ethanolamine utilization protein EutA: SSON_2531.
Phosphatidylethanolamine => 1-Acyl-sn-glycero-3-phosphoethanolamine. Phosphatidylethanolamine + H2O <=> 1-Acyl-sn-glycero-3-phosphoethanolamine + Fatty acid (R02053, EC 3.1.1.4). Catalysed by phospholipase A1/A2: pldA.
sn-Glycero-3-phosphoethanolamine => Ethanolamine + sn-Glycerol 3-phosphate. sn-Glycero-3-phosphoethanolamine + H2O <=> Ethanolamine + sn-Glycerol 3-phosphate (R01470, EC 3.1.4.46). Catalysed by glycerophosphoryl diester phosphodiesterase: glpQ, ugpQ.
Phosphatidylethanolamine => 2-Acyl-sn-glycero-3-phosphoethanolamine. Phosphatidylethanolamine + H2O <=> 2-Acyl-sn-glycero-3-phosphoethanolamine + Fatty acid (R02054, EC 3.1.1.32). Catalysed by phospholipase A1/A2: pldA.
2-Acyl-sn-glycero-3-phosphoethanolamine => Phosphatidylethanolamine. Acyl-[acyl-carrier protein] + 2-Acyl-sn-glycero-3-phosphoethanolamine <=> Acyl-carrier protein + Phosphatidylethanolamine (R04864, EC 2.3.1.40). Catalysed by acyl-[acyl-carrier-protein]-phospholipid O-acyltransferase / long-chain-fatty-acid--[acyl-carrier-protein] ligase: aas (SSON_2996).
CDP-diacylglycerol => Phosphatidate. CDP-diacylglycerol + H2O <=> CMP + Phosphatidate (R01797, EC 3.6.1.26). Catalysed by CDP-diacylglycerol pyrophosphatase: cdh (SSON_4087).
CDP-diacylglycerol => Phosphatidylglycerophosphate. CDP-diacylglycerol + sn-Glycerol 3-phosphate <=> CMP + Phosphatidylglycerophosphate (R01801, EC 2.7.8.5). Catalysed by CDP-diacylglycerol---glycerol-3-phosphate 3-phosphatidyltransferase: pgsA (SSON_1206).
Phosphatidylglycerophosphate => Phosphatidylglycerol. Phosphatidylglycerophosphate + H2O <=> Phosphatidylglycerol + Orthophosphate (R02029, EC 3.1.3.27). Catalysed by phosphatidylglycerophosphatase A: pgpA (SSON_0395); phosphatidylglycerophosphatase B: pgpB (SSON_1862); phosphatidylglycerophosphatase C: yfhB (SSON_2643).
Phosphatidylglycerol => Cardiolipin. 2 Phosphatidylglycerol <=> Cardiolipin + Glycerol (R07390, EC 2.7.8.-). Catalysed by cardiolipin synthase A/B: cls (SSON_1931), ybhO (SSON_0768).
Phosphatidylglycerol => Cardiolipin. Phosphatidylglycerol + Phosphatidylethanolamine <=> Cardiolipin + Ethanolamine (R11062, EC 2.7.8.-). Catalysed by cardiolipin synthase C: ymdC (SSON_1059).

[Other genes on the map]
pldB (SSON_3999): lysophospholipase L(2) [K01048; EC 3.1.1.5]

[Modules complete in this genome]
Phosphatidylethanolamine (PE) biosynthesis, PA => PS => PE (M00093)
